microRNA family: miR-196-5p (seed AGGUAGU)
Species: Rattus norvegicus
Database: TargetScanHuman 8.0
Description: Members: rno-miR-196a-5p UAGGUAGUUUCAUGUUGUUGGG; rno-miR-196b-5p UAGGUAGUUUCCUGUUGUUGGG; rno-miR-196c-5p UAGGUAGUUUCGUGUUGUUGGG
Method: default predictions from seed matches in 3' UTRs; a lower score predicts stronger repression; sites lie in this species' sequence aligned to the human 3' UTR, and genes are matched by the human symbol

Cumulative weighted context++ score -0.4 or lower (48):
Abcb9, Adrb3, Bloc1s6, Cadm2, Calm1, Cask, Ccnj, Cdkn1b, Ddx19a, Epc2, Fam222b, Foxm1, Gan, Hand1, Hmga1, Hmga2, Hoxa5, Hoxa7, Hoxa9, Hoxb6, Hoxb7, Hoxb8, Hoxc8, Ing5, Lcor,
Letmd1, Lin28b, Ncs1, Nme4, Nr6a1, Nras, Ppp6r2, Prdm5, Psmd11, Rcc2, RP1-170O19.20, Rxfp2, Slc9a6, Socs2, Ssr1, Tmx1, Tox3, Tspan12, Vsnl1, Zbtb26, Zcchc3, Zfp385d, Zmynd11

Score from -0.4 to -0.2 (111):
Acsl6 Apba1 Aqp4 Arhgap28 Arhgef15 Arhgef38 B3gnt7 Bach1 Bend4 Birc6 C11orf57 C12orf79 Calm3 Cbfa2t3 Ccdc39 Cdc25a Cdc34 Cdh3 Cdyl Col1a1 Col1a2 Cpd Dcaf15 Ddx19b Derl2
Diaph2 Dnm3 Ednrb Eef2k Elavl4 Epha7 Eps15 Erg Erlin2 Exoc5 Fgf14 Flrt1 Fnip1 Foxp2 Frmd4b Gas7 Gpr156 Habp4 Hlf Hook1 Hoxb1 Igdcc4 Igf2bp1 Igf2bp3 IQCJ-SCHIP1
Lin28a Lrig3 Lrp1b Lrrc17 Lrrc4b Magt1 Map3k1 Map4k3 Mars2 Mbnl2 Mief1 Nectin3 Nemp1 Nrk Nrxn1 Nxpe3 Ocel1 Opcml Osmr Otx1 Pax7 Pbx1 Pbx3 Pdpk1 Peg10
Plekha8 Plpp6 Polr2d Polr3d Ppp1r15b Ppp1r16b Ptprg Rassf3 Rdx Rgs17 Riok3 Rspo2 Schip1 Sdcbp Smad6 Sox12 Stox2 Syncrip Syt9 Tbpl1 Tgfbr3 Tmod2 Trerf1 Tsc22d3 Tspan18
Ube2g2 Uhrf2 Wdr37 Xkr4 Xkrx Yipf6 Yod1 Zbtb39 Zdhhc21 Zfp516 Zfp710

Score weaker than -0.2, or not scored (126):
Ccnd2, Sorcs1, Lrrtm3, C20orf112, Ankrd49, Rab6b, Plppr5, Yy1, Clcn5, Maneal, Kcnj13, Znf354b, Prlr, Col14a1, Eea1, Katnbl1, Gpcpd1, Septin7, Nedd4l, Pcyt1b, Dip2a, ZNF281, Col24a1, Cpm, Dok6,
Sall3, Sema3a, SETD8, Slc8a2, Usp15, Kdm5a, Hdx, Tanc2, Ppl, Pcdh19, Ccm2l, Zbtb10, Marchf7, Lcorl, Vcf1, C6orf203, Elk4, Gata6, Parp8, Faxc, Cdv3, Gcnt4, Mogs, Tenm1, Chrd,
Nhs, Celf2, Phf20, Gtf2a1, Snx16, Slc31a1, Dock3, Tafa5, Nap1l1, Lonrf3, Cep350, Ccdc47, Msi2, Nlrc5, Eri2, Acer2, Eya4, Kcnc2, ZNF462, Ttl, E2f7, Sox11, Rlim, Socs4, Cpeb3,
Ltn1, Dld, Spred1, Nup155, Rpgrip1l, Fbxo45, Rasgrp1, Hip1, Adcy9, Tmem121b, Mapk8, Abcg1, Kctd21, Psenen, Rictor, Rgl2, Sfmbt1, Nop9, Mgat4a, Tsc1, C11orf84, Abi2, Taok1, Plxnd1, Rad23b,
Ralbp1, Pald1, Igf1, Msantd4, Aak1, Ranbp2, Pdgfra, Elf4, Cdk8, Lmln, Cdc20b, C1galt1, Zfp652, Rps15, Scrt2, Sap30l, Slc25a22, Ranbp10, Col3a1, Prickle1, Rbpj, Mid2, Arfgef1, Klf8, Nr2c2,
Tmprss2
